AMP biosynthesis via de novo pathway in Glycine soja

Class: Purine metabolism. Proteins placed by automatic annotation (unreviewed entries).

Sub-pathway: AMP from IMP
Step 1 of 2: adenylosuccinate synthase (EC 6.3.4.4). Genes: PURA (D0Y65_051459, A0A445FGG5), PURA (D0Y65_048262, A0A445FSE0), PURA (D0Y65_007113, A0A445LBB2)
  IMP + L-aspartate + GTP = N(6)-(1,2-dicarboxyethyl)-AMP + GDP + phosphate + 2 H(+) [RHEA:15753]
Step 2 of 2: adenylosuccinate lyase (EC 4.3.2.2). Genes: D0Y65_005053 (A0A0B2PVA1), D0Y65_037846 (A0A445H252)
  N(6)-(1,2-dicarboxyethyl)-AMP = fumarate + AMP [RHEA:16853]
  (2S)-2-[5-amino-1-(5-phospho-beta-D-ribosyl)imidazole-4-carboxamido]succinate = 5-amino-1-(5-phospho-beta-D-ribosyl)imidazole-4-carboxamide + fumarate [RHEA:23920]
Step 2 of 2: adenylosuccinate lyase (EC 4.3.2.2). Genes: D0Y65_037846 (A0A445H2C1)
  (2S)-2-[5-amino-1-(5-phospho-beta-D-ribosyl)imidazole-4-carboxamido]succinate = 5-amino-1-(5-phospho-beta-D-ribosyl)imidazole-4-carboxamide + fumarate [RHEA:23920]
  N(6)-(1,2-dicarboxyethyl)-AMP = fumarate + AMP [RHEA:16853]
